Alpha-ribazole biosynthesis in Paenibacillus methanolicus

Class: Nucleoside biosynthesis. Proteins placed by automatic annotation (unreviewed entries).

Sub-pathway: alpha-ribazole from 5,6-dimethylbenzimidazole
Step 1 of 2: nicotinate-nucleotide--dimethylbenzimidazole phosphoribosyltransferase (EC 2.4.2.21). Genes: cobT (BCM02_102119, A0A5S5CEJ3)
  5,6-dimethylbenzimidazole + nicotinate beta-D-ribonucleotide = alpha-ribazole 5'-phosphate + nicotinate + H(+) [RHEA:11196]
